IMP biosynthesis via de novo pathway in Trueperella bernardiae

Class: Purine metabolism. Proteins placed by automatic annotation (unreviewed entries).

Sub-pathway: IMP from 5-formamido-1-(5-phospho-D-ribosyl)imidazole-4-carboxamide
Step 1 of 1: IMP cyclohydrolase (EC 3.5.4.10); phosphoribosylaminoimidazolecarboxamide formyltransferase (EC 2.1.2.3). Genes: purH (AQZ59_01345, A0A0W1KIK8)
  IMP + H2O = 5-formamido-1-(5-phospho-D-ribosyl)imidazole-4-carboxamide [RHEA:18445]
  (6R)-10-formyltetrahydrofolate + 5-amino-1-(5-phospho-beta-D-ribosyl)imidazole-4-carboxamide = 5-formamido-1-(5-phospho-D-ribosyl)imidazole-4-carboxamide + (6S)-5,6,7,8-tetrahydrofolate [RHEA:22192]

Sub-pathway: N(1)-(5-phospho-D-ribosyl)glycinamide from 5-phospho-alpha-D-ribose 1-diphosphate
Step 1 of 2: amidophosphoribosyltransferase (EC 2.4.2.14). Genes: purF (AQZ59_01318, A0A0W1KJ85)
  5-phospho-beta-D-ribosylamine + L-glutamate + diphosphate = 5-phospho-alpha-D-ribose 1-diphosphate + L-glutamine + H2O [RHEA:14905]
Step 2 of 2: phosphoribosylamine--glycine ligase (EC 6.3.4.13). Genes: purD (AQZ59_01321, A0A0W1KI37)
  5-phospho-beta-D-ribosylamine + glycine + ATP = N(1)-(5-phospho-beta-D-ribosyl)glycinamide + ADP + phosphate + H(+) [RHEA:17453]

Sub-pathway: N(2)-formyl-N(1)-(5-phospho-D-ribosyl)glycinamide from N(1)-(5-phospho-D-ribosyl)glycinamide (10-formyl THF route)
Step 1 of 1: phosphoribosylglycinamide formyltransferase 1 (EC 2.1.2.2). Genes: purN (AQZ59_01320, A0A0W1KJJ8)
  N(1)-(5-phospho-beta-D-ribosyl)glycinamide + (6R)-10-formyltetrahydrofolate = N(2)-formyl-N(1)-(5-phospho-beta-D-ribosyl)glycinamide + (6S)-5,6,7,8-tetrahydrofolate + H(+) [RHEA:15053]

Sub-pathway: 5-amino-1-(5-phospho-D-ribosyl)imidazole from N(2)-formyl-N(1)-(5-phospho-D-ribosyl)glycinamide
Step 2 of 2: phosphoribosylformylglycinamidine cyclo-ligase (EC 6.3.3.1). Genes: purM (AQZ59_01319, A0A0W1KI20)
  2-formamido-N(1)-(5-O-phospho-beta-D-ribosyl)acetamidine + ATP = 5-amino-1-(5-phospho-beta-D-ribosyl)imidazole + ADP + phosphate + H(+) [RHEA:23032]

Sub-pathway: 5-amino-1-(5-phospho-D-ribosyl)imidazole-4-carboxylate from 5-amino-1-(5-phospho-D-ribosyl)imidazole (N5-CAIR route)
Step 2 of 2: 5-(carboxyamino)imidazole ribonucleotide mutase (EC 5.4.99.18). Genes: purE (AQZ59_01316, A0A0W1KI22)
  5-carboxyamino-1-(5-phospho-D-ribosyl)imidazole + H(+) = 5-amino-1-(5-phospho-D-ribosyl)imidazole-4-carboxylate [RHEA:13193]

Sub-pathway: 5-amino-1-(5-phospho-D-ribosyl)imidazole-4-carboxamide from 5-amino-1-(5-phospho-D-ribosyl)imidazole-4-carboxylate
Step 1 of 2: phosphoribosylaminoimidazolesuccinocarboxamide synthase (EC 6.3.2.6). Genes: purC_1 (AQZ59_01317, A0A0W1KIJ3), purC_2 (AQZ59_01520, A0A0W1KIY4)
  5-amino-1-(5-phospho-D-ribosyl)imidazole-4-carboxylate + L-aspartate + ATP = (2S)-2-[5-amino-1-(5-phospho-beta-D-ribosyl)imidazole-4-carboxamido]succinate + ADP + phosphate + 2 H(+) [RHEA:22628]

Sub-pathway: formate from 10-formyl-5,6,7,8-tetrahydrofolate
Step 1 of 1: formyltetrahydrofolate deformylase (EC 3.5.1.10). Genes: purU (AQZ59_01372, A0A0W1KJD1)
  (6R)-10-formyltetrahydrofolate + H2O = (6S)-5,6,7,8-tetrahydrofolate + formate + H(+) [RHEA:19833]
